AGORA2 Pseudomonas aeruginosa F22031: Urea cycle
Organism: Pseudomonas aeruginosa F22031
7 reactions and 9 genes.
Reactions are grouped by the subsystem they have in other AGORA2 strains.

1. N-acetylglutamate synthase, EC 2.3.1.1
   Acetyl-CoA + L-glutamate -> N-acetyl-L-glutamate(2-) + Coenzyme A + proton  (cytoplasm)
   Genes: Pseudomonas_aeruginosa_F22031__.RAST.CDS.1124 or Pseudomonas_aeruginosa_F22031__.RAST.CDS.448 or Pseudomonas_aeruginosa_F22031__.RAST.CDS.1993

2. Acetylornithine deacetylase, reversible, EC 3.5.1.14, 3.5.1.16
   N(2)-acetyl-L-ornithine + Water <-> Acetate + Ornithine  (cytoplasm)
   Genes: Pseudomonas_aeruginosa_F22031__.RAST.CDS.1995

3. ornithine carbamoyltransferase, EC 2.1.3.3
   Carbamoyl phosphate + Ornithine <-> L-citrulline + proton + hydrogenphosphate  (cytoplasm)
   Genes: Pseudomonas_aeruginosa_F22031__.RAST.CDS.1960 or Pseudomonas_aeruginosa_F22031__.RAST.CDS.3929

4. Ornithine Decarboxylase, EC 4.1.1.17
   proton + Ornithine -> Carbon dioxide + Putrescine  (cytoplasm)

5. Spermidine Synthase, EC 2.5.1.16
   S-Adenosylmethioninamine + Putrescine -> 5-Methylthioadenosine + proton + Spermidine  (cytoplasm)
   Genes: Pseudomonas_aeruginosa_F22031__.RAST.CDS.5980 or Pseudomonas_aeruginosa_F22031__.RAST.CDS.1534

6. N-acetyl-g-glutamyl-phosphate reductase, EC 1.2.1.38
   2-acetamido-5-oxopentanoate + Nicotinamide adenine dinucleotide phosphate + hydrogenphosphate <-> N-acetyl-L-gamma-glutamyl phosphate(3-) + proton + Nicotinamide adenine dinucleotide phosphate - reduced  (cytoplasm)
   Genes: Pseudomonas_aeruginosa_F22031__.RAST.CDS.3066

7. L-Glutamate 5-Semialdehyde Dehydratase (Spontaneous)
   L-Glutamate 5-semialdehyde -> 1-Pyrroline-5-carboxylate + Water + proton  (cytoplasm)